MapMan bin: Photosynthesis > photophosphorylation > photosystem I > PS-I complex > component PsaH
Species: Pisum sativum
Database: MapMan bin assignment (PLAZA 5.0)
Identifier: 1.1.4.2.8
Parent bin: Photosynthesis > photophosphorylation > photosystem I > PS-I complex

Genes assigned to this bin (1):
- Psat5g298080
